Pathway: Chlorocyclohexane and chlorobenzene degradation - Arthrobacter oryzae
KEGG pathway aod00361
Organism: Arthrobacter oryzae (Prokaryotes > Bacteria > Actinomycetota > Arthrobacter)
Derived from the reference map by orthology, which does not show that the pathway is active here.
Class: Metabolism > Xenobiotics biodegradation and metabolism

## Reactions
* 2,5-Dichloro-carboxymethylenebut-2-en-4-olide => 2,5-Dichloro-4-oxohex-2-enedioate. 2,5-Dichloro-carboxymethylenebut-2-en-4-olide + H2O <=> 2,5-Dichloro-4-oxohex-2-enedioate (R06835, EC 3.1.1.45). Catalysed by carboxymethylenebutenolidase: Q8Z05_03325, Q8Z05_19865.
* cis-2-Chloro-4-carboxymethylenebut-2-en-1,4-olide => 2-Chloromaleylacetate. cis-2-Chloro-4-carboxymethylenebut-2-en-1,4-olide + H2O <=> 2-Chloromaleylacetate (R05511, EC 3.1.1.45). Catalysed by carboxymethylenebutenolidase: Q8Z05_03325, Q8Z05_19865.
* trans-4-Carboxymethylenebut-2-en-4-olide => 2-Maleylacetate. trans-4-Carboxymethylenebut-2-en-4-olide + H2O <=> 2-Maleylacetate (R06838, EC 3.1.1.45). Catalysed by carboxymethylenebutenolidase: Q8Z05_03325, Q8Z05_19865.
* 4-Chlorocatechol => 3-Chloro-cis,cis-muconate. 4-Chlorocatechol + Oxygen <=> 3-Chloro-cis,cis-muconate (R04258, EC 1.13.11.1). Catalysed by catechol 1,2-dioxygenase: catA (Q8Z05_16925), catA (Q8Z05_21350).
* cis-4-Carboxymethylenebut-2-en-4-olide => 2-Maleylacetate. cis-4-Carboxymethylenebut-2-en-4-olide + H2O <=> 2-Maleylacetate (R03893, EC 3.1.1.45). Catalysed by carboxymethylenebutenolidase: Q8Z05_03325, Q8Z05_19865.
* Protoanemonin => cis-Acetylacrylate. Protoanemonin + H2O <=> cis-Acetylacrylate (R05510, EC 3.1.1.45). Catalysed by carboxymethylenebutenolidase: Q8Z05_03325, Q8Z05_19865.
* Tetrachlorocatechol => Tetrachloro-cis,cis-muconate. Tetrachlorocatechol + Oxygen <=> Tetrachloro-cis,cis-muconate (R09134, EC 1.13.11.1). Catalysed by catechol 1,2-dioxygenase: catA.
* 2,3,5-Trichlorodienelactone => 2,3,5-Trichloromaleylacetate. 2,3,5-Trichlorodienelactone + H2O <=> 2,3,5-Trichloromaleylacetate (R09136, EC 3.1.1.45). Catalysed by carboxymethylenebutenolidase: Q8Z05_03325, Q8Z05_19865.
